EMBL GEMs bacterium MS4: Pyrimidine metabolism
Organism: bacterium MS4
5 reactions and 5 genes.
The model file names no subsystems; reactions are grouped by the subsystem or pathway that their identifiers have in BiGG, VMH, KEGG or MetaCyc, so a group may be only a fragment of its pathway.

1. DCMP deaminase, EC 3.5.4.12
   DCMP + H+ + H2O <=> DUMP + Ammonium  (cytosol)
   Genes: WP_038323154.1

2. DCTP deaminase, EC 3.5.4.13
   CTP + H+ + H2O => Ammonium + UTP  (cytosol)
   Genes: WP_038323652.1

3. Pyrimidine-nucleoside phosphorylase (cytosine), EC 2.4.2.2
   Cytosine + Alpha-D-Ribose 1-phosphate => Cytidine + Phosphate  (cytosol)
   Genes: WP_038325026.1

4. ITP:cytidine 5'-phosphotransferase, EC 2.7.1.48
   Cytidine + ITP => CMP + H+ + IDP  (cytosol)
   Genes: WP_038323873.1

5. Uridine kinase (ITP:Uridine), EC 2.7.1.48
   ITP + Uridine => H+ + IDP + UMP  (cytosol)
   Genes: WP_038323873.1 or WP_038324300.1